Transferases: acyltransferases (EC 2.3) in the metabolic network seed_Seed257313_1 of Bordetella pertussis (strain Tohama I / ATCC BAA-589 / NCTC 13251)

- glutathione gamma-glutamylaminopeptidase (rxn00350): L-cysteinylglycine + L-glutamate <=> glutathione + H2O [cytoplasm]. Genes: peg.2696 or peg.2747 or peg.217 or peg.2377 or peg.3765. EC 2.3.2.2, 3.4.19.13
- (5-Glutamyl)-peptide:amino-acid 5-glutamyltransferase (rxn02791): 3-cyano-L-alanine + H(+) + L-glutamate <=> gamma-glutamyl-beta-cyanoalanine + H2O [cytoplasm]. Genes: peg.2696 or peg.2747 or peg.217 or peg.2377 or peg.3765. EC 2.3.2.2
- gamma-glutamyltranspeptidase family protein (rxn02792): 3-cyano-L-alanine + H(+) + L-glutamate => gamma-glutamyl-beta-aminopropiononitrile + CO2 + H2O [cytoplasm]. Genes: peg.2696 or peg.2747 or peg.217 or peg.2377 or peg.3765. EC 2.3.2.2
- myristoyl-glycerol-3-phosphate O-acyltransferase (rxn10203): tetradecanoyl-CoA + sn-glycerol 3-phosphate => CoA + 1-tetradecanoyl-sn-glycerol 3-phosphate [cytoplasm]. Genes: peg.1510 and peg.2146. EC 2.3.1.15
- acyl-CoA:sn-glycerol-3-phosphate 1-O-acyltransferase (rxn10204): octadecanoyl-CoA + sn-glycerol 3-phosphate => CoA + 1-octadecanoyl-sn-glycero-3-phosphate [cytoplasm]. Genes: peg.1510 and peg.2146. EC 2.3.1.15
- 2-methylbutanoyl-CoA:[acyl-carrier-protein] transferase (rxn05358): CoA + 2-methylbutyryl-ACP <=> (2S)-2-methylbutanoyl-CoA + ACP [cytoplasm]. Genes: peg.2144. EC 2.3.1.0
- 4-methyl-3-oxo-hexanoyl-ACP:malonyl-[acyl-carrier-protein] C-acyltransferase (decarboxylating) (rxn05359): Malonyl-acyl-carrierprotein- + 2-methylbutyryl-ACP => 4-methyl-3-oxo-hexanoyl-ACP + CO2 + ACP [cytoplasm]. Genes: peg.2141 and peg.2145. EC 2.3.1.0
- 4-methyl-hexanoyl-ACP:malonyl-[acyl-carrier-protein] C-acyltransferase (decarboxylating) (rxn05363): Malonyl-acyl-carrierprotein- + 4-methyl-hexanoyl-ACP => 6-methyl-3-oxo-octanoyl-ACP + CO2 + ACP [cytoplasm]. Genes: peg.2141 and peg.2145. EC 2.3.1.0
- 6-methyl-octanoyl-ACP:malonyl-[acyl-carrier-protein] C-acyltransferase (decarboxylating) (rxn05367): Malonyl-acyl-carrierprotein- + 6-methyl-octanoyl-ACP => 8-methyl-3-oxo-decanoyl-ACP + CO2 + ACP [cytoplasm]. Genes: peg.2141 and peg.2145. EC 2.3.1.0
- 8-methyl-decanoyl-ACP:malonyl-[acyl-carrier-protein] C-acyltransferase (decarboxylating) (rxn05371): Malonyl-acyl-carrierprotein- + 8-methyl-decanoyl-ACP => CO2 + ACP + 10-methyl-3-oxo-dodecanoyl-ACP [cytoplasm]. Genes: peg.2141 and peg.2145. EC 2.3.1.0
- 10-methyl-dodecanoyl-ACP:malonyl-[acyl-carrier-protein] C-acyltransferase (decarboxylating) (rxn05375): Malonyl-acyl-carrierprotein- + 10-methyl-dodecanoyl-ACP => CO2 + ACP + 12-methyl-3-oxo-tetra-decanoyl-ACP [cytoplasm]. Genes: peg.2141 and peg.2145. EC 2.3.1.0
- 12-methyl-tetra-decanoyl-ACP:malonyl-[acyl-carrier-protein] C-acyltransferase (decarboxylating) (rxn05379): 12-methyl-tetra-decanoyl-ACP + Malonyl-acyl-carrierprotein- => CO2 + ACP + 14-methyl-3-oxo-hexa-decanoyl-ACP [cytoplasm]. Genes: peg.2141 and peg.2145. EC 2.3.1.0
- 3-methylbutanoyl-CoA:[acyl-carrier-protein] transferase (rxn05383): 3-methylbutanoyl-CoA + ACP <=> isovaleryl-ACP + CoA [cytoplasm]. Genes: peg.2144. EC 2.3.1.0
- 3-methylbutanoyl-ACP:malonyl-[acyl-carrier-protein] C-acyltransferase (decarboxylating) (rxn05384): isovaleryl-ACP + Malonyl-acyl-carrierprotein- => 5-methyl-3-oxo-hexanoyl-ACP + CO2 + ACP [cytoplasm]. Genes: peg.2141 and peg.2145. EC 2.3.1.0
- 5-methyl-hexanoyl-ACP:malonyl-[acyl-carrier-protein] C-acyltransferase (decarboxylating) (rxn05388): Malonyl-acyl-carrierprotein- + 5-methyl-hexanoyl-ACP => 7-methyl-3-oxo-octanoyl-ACP + CO2 + ACP [cytoplasm]. Genes: peg.2141 and peg.2145. EC 2.3.1.0
- 7-methyl-octanoyl-ACP:malonyl-[acyl-carrier-protein] C-acyltransferase (decarboxylating) (rxn05392): Malonyl-acyl-carrierprotein- + 7-methyl-octanoyl-ACP => 9-methyl-3-oxo-decanoyl-ACP + CO2 + ACP [cytoplasm]. Genes: peg.2141 and peg.2145. EC 2.3.1.0
- 9-methyl-decanoyl-ACP:malonyl-[acyl-carrier-protein] C-acyltransferase (decarboxylating) (rxn05396): Malonyl-acyl-carrierprotein- + 9-methyl-decanoyl-ACP => CO2 + ACP + 11-methyl-3-oxo-dodecanoyl-ACP [cytoplasm]. Genes: peg.2141 and peg.2145. EC 2.3.1.0
- 11-methyl-dodecanoyl-ACP:malonyl-[acyl-carrier-protein] C-acyltransferase (decarboxylating) (rxn05400): Malonyl-acyl-carrierprotein- + 11-methyl-dodecanoyl-ACP => CO2 + ACP + 13-methyl-3-oxo-tetra-decanoyl-ACP [cytoplasm]. Genes: peg.2141 and peg.2145. EC 2.3.1.0
- 13-methyl-tetra-decanoyl-ACP:malonyl-[acyl-carrier-protein] C-acyltransferase (decarboxylating) (rxn05404): 13-methyl-tetra-decanoyl-ACP + Malonyl-acyl-carrierprotein- => CO2 + ACP + 15-methyl-3-oxo-hexa-decanoyl-ACP [cytoplasm]. Genes: peg.2141 and peg.2145. EC 2.3.1.0
- 2-methylpropionyl-CoA:[acyl-carrier-protein] transferase (rxn05408): 2-methylpropanoyl-CoA + ACP <=> isobutyryl-ACP + CoA [cytoplasm]. Genes: peg.2144. EC 2.3.1.0
- 2-methylpropionyl-ACP:malonyl-[acyl-carrier-protein] C-acyltransferase (decarboxylating) (rxn05409): isobutyryl-ACP + Malonyl-acyl-carrierprotein- => 4-methyl-3-oxo-pentanoyl-ACP + CO2 + ACP [cytoplasm]. Genes: peg.2141 and peg.2145. EC 2.3.1.0
- 4-methyl-pentanoyl-ACP:malonyl-[acyl-carrier-protein] C-acyltransferase (decarboxylating) (rxn05413): Malonyl-acyl-carrierprotein- + 4-methyl-pentanoyl-ACP => 6-methyl-3-oxo-heptanoyl-ACP + CO2 + ACP [cytoplasm]. Genes: peg.2141 and peg.2145. EC 2.3.1.0
- 6-methyl-heptanoyl-ACP:malonyl-[acyl-carrier-protein] C-acyltransferase (decarboxylating) (rxn05417): Malonyl-acyl-carrierprotein- + 6-methyl-heptanoyl-ACP => 8-methyl-3-oxo-nonanoyl-ACP + CO2 + ACP [cytoplasm]. Genes: peg.2141 and peg.2145. EC 2.3.1.0
- 8-methyl-nonanoyl-ACP:malonyl-[acyl-carrier-protein] C-acyltransferase (decarboxylating) (rxn05421): Malonyl-acyl-carrierprotein- + 8-methyl-nonanoyl-ACP => CO2 + ACP + 10-methyl-3-oxo-undecanoyl-ACP [cytoplasm]. Genes: peg.2141 and peg.2145. EC 2.3.1.0
- 10-methyl-undecanoyl-ACP:malonyl-[acyl-carrier-protein] C-acyltransferase (decarboxylating) (rxn05425): Malonyl-acyl-carrierprotein- + 10-methyl-undecanoyl-ACP => CO2 + ACP + 12-methyl-3-oxo-tridecanoyl-ACP [cytoplasm]. Genes: peg.2141 and peg.2145. EC 2.3.1.0
- 12-methyl-tridecanoyl-ACP:malonyl-[acyl-carrier-protein] C-acyltransferase (decarboxylating) (rxn05429): 12-methyl-tridecanoyl-ACP + Malonyl-acyl-carrierprotein- => CO2 + ACP + 14-methyl-3-oxo-pentadecanoyl-ACP [cytoplasm]. Genes: peg.2141 and peg.2145. EC 2.3.1.0
- 12-methyl-tetra-decanoyl-ACP:[acyl-carrier-protein] transferase (rxn05451): CoA + 12-methyl-tetra-decanoyl-ACP <=> fa4coa + ACP [cytoplasm]. Genes: peg.2144. EC 2.3.1.0
- 14-methyl-hexa-decanoyl-ACP:[acyl-carrier-protein] transferase (rxn05452): CoA + 14-methyl-hexa-decanoyl-ACP <=> fa12coa + ACP [cytoplasm]. Genes: peg.2144. EC 2.3.1.0
- 13-methyl-tetra-decanoyl-ACP:[acyl-carrier-protein] transferase (rxn05453): CoA + 13-methyl-tetra-decanoyl-ACP <=> fa3coa + ACP [cytoplasm]. Genes: peg.2144. EC 2.3.1.0
- 15-methyl-hexa-decanoyl-ACP:[acyl-carrier-protein] transferase (rxn05454): CoA + 15-methyl-hexa-decanoyl-ACP <=> fa11coa + ACP [cytoplasm]. Genes: peg.2144. EC 2.3.1.0
- 12-methyl-tridecanoyl-ACP:[acyl-carrier-protein] transferase (rxn05455): CoA + 12-methyl-tridecanoyl-ACP <=> fa1coa + ACP [cytoplasm]. Genes: peg.2144. EC 2.3.1.0
- 14-methyl-pentadecanoyl-ACP:[acyl-carrier-protein] transferase (rxn05456): CoA + 14-methyl-pentadecanoyl-ACP <=> fa6coa + ACP [cytoplasm]. Genes: peg.2144. EC 2.3.1.0
- stearyl-ACP:[acyl-carrier-protein] transferase (rxn05459): octadecanoyl-CoA + ACP <=> CoA + Octodecanoyl-ACP [cytoplasm]. Genes: peg.2144. EC 2.3.1.3
- 3-Oxooctodecanoyl-ACP:malonyl-[acyl-carrier-protein] C-acyltransferase (decarboxylating) (rxn05460): palmitoyl-[acyl-carrier protein] + Malonyl-acyl-carrierprotein- => 3-Oxooctodecanoyl-ACP + CO2 + ACP [cytoplasm]. Genes: peg.2141 and peg.2145. EC 2.3.1.0
- (S)-2-methylbutanoyl-CoA:enzyme N6-(dihydrolipoyl)lysine S-(2-methylbutanoyl)transferase (rxn06335): CoA + [Dihydrolipoyllysine-residue (2-methylpropanoyl)transferase] S-(2-methylbutanoyl)dihydrolipoyllysine <=> (R)-dihydrolipoamide + (2S)-2-methylbutanoyl-CoA [cytoplasm]. Genes: peg.3498. EC 2.3.1.168
- 1-tetradecanoyl-sn-glycerol 3-phosphate O-acyltransferase (n-C12:0) (rxn08083): 1-dodecanoyl-sn-glycerol 3-phosphate + Dodecanoyl-ACP => ACP + 1,2-didodecanoyl-sn-glycerol 3-phosphate [cytoplasm]. Genes: peg.277. EC 2.3.1.51
- 1-tetradec-7-enoyl-sn-glycerol 3-phosphate O-acyltransferase (n-C14:1) (rxn08085): (Z)-tetradec-7-enoyl-[acyl-carrier protein] + 1-(7Z-tetradecenoyl)-sn-glycero-3-phosphate(2-) => ACP + 1,2-ditetradec-7-enoyl-sn-glycerol 3-phosphate [cytoplasm]. Genes: peg.277. EC 2.3.1.51
- 1-hexadecanoyl-sn-glycerol 3-phosphate O-acyltransferase (n-C16:0) (rxn08086): O-(S-hexadecanoylpantetheine-4'-phosphoryl)-L-serine residue + 1-hexadecanoyl-sn-glycerol 3-phosphate => 1,2-dihexadecanoyl-sn-glycerol 3-phosphate + ACP [cytoplasm]. Genes: peg.277. EC 2.3.1.51
- 1-hexadec-7-enoyl-sn-glycerol 3-phosphate O-acyltransferase (n-C16:1) (rxn08087): Hexadecenoyl-ACP + 1-hexadec-9-enoyl-sn-glycerol 3-phosphate => ACP + 1,2-dihexadec-9-enoyl-sn-glycerol 3-phosphate [cytoplasm]. Genes: peg.277. EC 2.3.1.51
- 1-octadecanoyl-sn-glycerol 3-phosphate O-acyltransferase (n-C18:0) (rxn08088): Octadecanoyl-ACP + 1-octadecanoyl-sn-glycero-3-phosphate => 1,2-dioctadecanoyl-sn-glycerol 3-phosphate + ACP [cytoplasm]. Genes: peg.277. EC 2.3.1.51
- 1-octadec-7-enoyl-sn-glycerol 3-phosphate O-acyltransferase (n-C18:1) (rxn08089): Oleoyl-[acyl-carrier protein] + 1-octadec-11-enoyl-sn-glycerol 3-phosphate => ACP + 1,2-dioctadec-11-enoyl-sn-glycerol 3-phosphate [cytoplasm]. Genes: peg.277. EC 2.3.1.51
- glycerol-3-phosphate acyltransferase (C12:0) (rxn08546): sn-glycerol 3-phosphate + Dodecanoyl-ACP => 1-dodecanoyl-sn-glycerol 3-phosphate + ACP [cytoplasm]. Genes: peg.1510 and peg.2146. EC 2.3.1.15
- glycerol-3-phosphate acyltransferase (C14:1) (rxn08548): sn-glycerol 3-phosphate + (Z)-tetradec-7-enoyl-[acyl-carrier protein] => ACP + 1-(7Z-tetradecenoyl)-sn-glycero-3-phosphate(2-) [cytoplasm]. Genes: peg.1510 and peg.2146. EC 2.3.1.15
- glycerol-3-phosphate acyltransferase (C16:0) (rxn08549): sn-glycerol 3-phosphate + O-(S-hexadecanoylpantetheine-4'-phosphoryl)-L-serine residue => 1-hexadecanoyl-sn-glycerol 3-phosphate + ACP [cytoplasm]. Genes: peg.1510 and peg.2146. EC 2.3.1.15
- glycerol-3-phosphate acyltransferase (C16:1) (rxn08550): sn-glycerol 3-phosphate + Hexadecenoyl-ACP => ACP + 1-hexadec-9-enoyl-sn-glycerol 3-phosphate [cytoplasm]. Genes: peg.1510 and peg.2146. EC 2.3.1.15
- glycerol-3-phosphate acyltransferase (C18:0) (rxn08551): sn-glycerol 3-phosphate + Octadecanoyl-ACP => 1-octadecanoyl-sn-glycero-3-phosphate + ACP [cytoplasm]. Genes: peg.1510 and peg.2146. EC 2.3.1.15
- glycerol-3-phosphate acyltransferase (C18:1) (rxn08552): sn-glycerol 3-phosphate + Oleoyl-[acyl-carrier protein] => 1-octadec-11-enoyl-sn-glycerol 3-phosphate + ACP [cytoplasm]. Genes: peg.1510 and peg.2146. EC 2.3.1.15
- isoheptadecanoyl-glycerol-3-phosphate O-acyltransferase (rxn10205): sn-glycerol 3-phosphate + fa11coa => CoA + 1-isoheptadecanoyl-sn-glycerol 3-phosphate [cytoplasm]. Genes: peg.1510 and peg.2146. EC 2.3.1.15
- anteisoheptadecanoyl-glycerol-3-phosphate O-acyltransferase (rxn10206): sn-glycerol 3-phosphate + fa12coa => CoA + 1-anteisoheptadecanoyl-sn-glycerol 3-phosphate [cytoplasm]. Genes: peg.1510 and peg.2146. EC 2.3.1.15
- isotetradecanoyl-glycerol-3-phosphate O-acyltransferase (rxn10207): sn-glycerol 3-phosphate + fa1coa => CoA + 1-isotetradecanoyl-sn-glycerol 3-phosphate [cytoplasm]. Genes: peg.1510 and peg.2146. EC 2.3.1.15
- isopentadecanoyl-glycerol-3-phosphate O-acyltransferase (rxn10208): sn-glycerol 3-phosphate + fa3coa => CoA + 1-isopentadecanoyl-sn-glycerol 3-phosphate [cytoplasm]. Genes: peg.1510 and peg.2146. EC 2.3.1.15
- anteisopentadecanoyl-glycerol-3-phosphate O-acyltransferase (rxn10209): sn-glycerol 3-phosphate + fa4coa => CoA + 1-anteisopentadecanoyl-sn-glycerol 3-phosphate [cytoplasm]. Genes: peg.1510 and peg.2146. EC 2.3.1.15
- isohexadecanoyl-glycerol-3-phosphate O-acyltransferase (rxn10210): sn-glycerol 3-phosphate + fa6coa => CoA + 1-isohexadecanoyl-sn-glycerol 3-phosphate [cytoplasm]. Genes: peg.1510 and peg.2146. EC 2.3.1.15
- palmitoyl-1-acylglycerol-3-phosphate O-acyltransferase (rxn10211): hexadecanoyl-CoA + 1-hexadecanoyl-sn-glycerol 3-phosphate => CoA + 1,2-dihexadecanoyl-sn-glycerol 3-phosphate [cytoplasm]. Genes: peg.277. EC 2.3.1.51
- stearoyl-1-acylglycerol-3-phosphate O-acyltransferase (rxn10213): octadecanoyl-CoA + 1-octadecanoyl-sn-glycero-3-phosphate => CoA + 1,2-dioctadecanoyl-sn-glycerol 3-phosphate [cytoplasm]. Genes: peg.277. EC 2.3.1.51
- isoheptadecanoyl-1-acylglycerol-3-phosphate O-acyltransferase (rxn10214): fa11coa + 1-isoheptadecanoyl-sn-glycerol 3-phosphate => CoA + 1,2-diisoheptadecanoyl-sn-glycerol 3-phosphate [cytoplasm]. Genes: peg.277. EC 2.3.1.51
- anteisoheptadecanoyl-1-acylglycerol-3-phosphate O-acyltransferase (rxn10215): fa12coa + 1-anteisoheptadecanoyl-sn-glycerol 3-phosphate => CoA + 1,2-dianteisoheptadecanoyl-sn-glycerol 3-phosphate [cytoplasm]. Genes: peg.277. EC 2.3.1.51
- isotetradecanoyl-1-acylglycerol-3-phosphate O-acyltransferase (rxn10216): fa1coa + 1-isotetradecanoyl-sn-glycerol 3-phosphate => CoA + 1,2-diisotetradecanoyl-sn-glycerol 3-phosphate [cytoplasm]. Genes: peg.277. EC 2.3.1.51
- isopentadecanoyl-1-acylglycerol-3-phosphate O-acyltransferase (rxn10217): fa3coa + 1-isopentadecanoyl-sn-glycerol 3-phosphate => CoA + 1,2-diisopentadecanoyl-sn-glycerol 3-phosphate [cytoplasm]. Genes: peg.277. EC 2.3.1.51
- anteisopentadecanoyl-1-acylglycerol-3-phosphate O-acyltransferase (rxn10218): fa4coa + 1-anteisopentadecanoyl-sn-glycerol 3-phosphate => CoA + 1,2-dianteisopentadecanoyl-sn-glycerol 3-phosphate [cytoplasm]. Genes: peg.277. EC 2.3.1.51
- isohexadecanoyl-1-acylglycerol-3-phosphate O-acyltransferase (rxn10219): fa6coa + 1-isohexadecanoyl-sn-glycerol 3-phosphate => CoA + 1,2-diisohexadecanoyl-sn-glycerol 3-phosphate [cytoplasm]. Genes: peg.277. EC 2.3.1.51
- Acetyl-CoA:L-homoserine O-acetyltransferase (rxn01303): acetyl-CoA + L-homoserine => CoA + O-acetyl-L-homoserine [cytoplasm]. Genes: peg.39. EC 2.3.1.31
- Acyl-[acyl-carrier-protein]:malonyl-[acyl-carrier-protein] C-acyltransferase (decarboxylating) (rxn05347): Acetyl-ACP + Malonyl-acyl-carrierprotein- => CO2 + acetoacetyl-[acp] + ACP [cytoplasm]. Genes: peg.2141 and peg.2145. EC 2.3.1.179, 2.3.1.180, 2.3.1.41, 2.3.1.85
- Malonyl-CoA:[acyl-carrier-protein] S-malonyltransferase (rxn05465): malonyl-CoA + ACP <=> CoA + Malonyl-acyl-carrierprotein- [cytoplasm]. Genes: peg.2144. EC 2.3.1.39, 2.3.1.85, 2.3.1.86
- butanoyl-CoA:phosphate butanoyltransferase (rxn00871): butanoyl-CoA + phosphate <=> CoA + butanoyl phosphate [cytoplasm]. Genes: peg.876. EC 2.3.1.19
- (3R)-3-hydroxymyristoyl-[acyl-carrier protein]:UDP-3-O-[(3R)-3-hydroxymyristoyl]-alpha-D-glucosamine N-acetyltransferase (rxn06723): UDP-3-O-[(3R)-3-hydroxytetradecanoyl]-alpha-D-glucosamine + (3R)-3-Hydroxytetradecanoyl-[acyl-carrier protein] => UDP-2-N,3-O-bis[(3R)-3-hydroxytetradecanoyl]-alpha-D-glucosamine + ACP [cytoplasm]. Genes: peg.1249. EC 2.3.1.191
- (R)-3-Hydroxytetradecanoly-[acyl-carrier-protein]:UDP-N-acetyl-glucosamine 3-O-(3-hydroxytetradecanoyl)transferase (rxn06729): UDP-N-acetyl-alpha-D-glucosamine + (3R)-3-Hydroxytetradecanoyl-[acyl-carrier protein] => UDP-3-O-[(3R)-3-hydroxytetradecanoyl]-N-acetyl-alpha-D-glucosamine + ACP [cytoplasm]. Genes: peg.1251. EC 2.3.1.129
- dodecanoyl-[acyl-carrier-protein]:malonyl-[acyl-carrier-protein] C-acyltransferase (decarboxylating) (rxn05345): Dodecanoyl-ACP + Malonyl-acyl-carrierprotein- => CO2 + 3-oxotetradecanoyl-acp + ACP [cytoplasm]. Genes: peg.2141 and peg.2145. EC 2.3.1.179, 2.3.1.180, 2.3.1.41, 2.3.1.85
- butyryl-[acyl-carrier protein]:malonyl-[acyl-carrier-protein] C-acyltransferase (decarboxylating) (rxn05346): Butyryl-ACP + Malonyl-acyl-carrierprotein- => CO2 + 3-Oxohexanoyl-[acp] + ACP [cytoplasm]. Genes: peg.2141 and peg.2145. EC 2.3.1.179, 2.3.1.180, 2.3.1.41, 2.3.1.85
- hexanoyl-[acyl-carrier protein]:malonyl-[acyl-carrier-protein] C-acyltransferase (decarboxylating) (rxn05350): Hexanoyl-ACP + Malonyl-acyl-carrierprotein- => CO2 + 3-oxooctanoyl-acp + ACP [cytoplasm]. Genes: peg.2141 and peg.2145. EC 2.3.1.179, 2.3.1.180, 2.3.1.41, 2.3.1.85
- Octanoyl-[acyl-carrier protein]:malonyl-[acyl-carrier-protein] C-acyltransferase (decarboxylating) (rxn05343): Octanoyl-ACP + Malonyl-acyl-carrierprotein- => CO2 + 3-oxodecanoyl-acp + ACP [cytoplasm]. Genes: peg.2141 and peg.2145. EC 2.3.1.179, 2.3.1.180, 2.3.1.41, 2.3.1.85
- Decanoyl-[acyl-carrier protein]:malonyl-[acyl-carrier-protein] C-acyltransferase (decarboxylating) (rxn05348): Decanoyl-ACP + Malonyl-acyl-carrierprotein- => CO2 + 3-oxododecanoyl-acp + ACP [cytoplasm]. Genes: peg.2141 and peg.2145. EC 2.3.1.179, 2.3.1.180, 2.3.1.41, 2.3.1.85
- Tetradecanoyl-[acyl-carrier protein]:malonyl-[acyl-carrier-protein] C-acyltransferase (decarboxylating) (rxn05344): myristoyl-[acyl-carrier protein] + Malonyl-acyl-carrierprotein- => CO2 + 3-oxohexadecanoyl-acp + ACP [cytoplasm]. Genes: peg.2141 and peg.2145. EC 2.3.1.179, 2.3.1.180, 2.3.1.41, 2.3.1.85
- R05075 (rxn06848): alpha-Kdo-(2->4)-alpha-Kdo-(2->6)-(dodecanoyl)-lipid IVA (E. coli) + myristoyl-[acyl-carrier protein] => alpha-Kdo-(2->4)-alpha-Kdo-(2->6)-lipid A (E. coli) + ACP [cytoplasm]. EC 2.3.1.-
- R05146 (rxn06865): alpha-Kdo-(2->4)-alpha-Kdo-(2->6)-lipid IVA (E. coli) + Dodecanoyl-ACP => alpha-Kdo-(2->4)-alpha-Kdo-(2->6)-(dodecanoyl)-lipid IVA (E. coli) + ACP [cytoplasm]. Genes: peg.2716. EC 2.3.1.241
- glycerol-3-phosphate acyltransferase (C14:0) (rxn08547): sn-glycerol 3-phosphate + myristoyl-[acyl-carrier protein] => 1-tetradecanoyl-sn-glycerol 3-phosphate + ACP [cytoplasm]. Genes: peg.1510 and peg.2146. EC 2.3.1.15
- myristoyl-1-acylglycerol-3-phosphate O-acyltransferase (rxn10212): tetradecanoyl-CoA + 1-tetradecanoyl-sn-glycerol 3-phosphate => CoA + 1,2-ditetradecanoyl-sn-glycerol 3-phosphate [cytoplasm]. Genes: peg.277. EC 2.3.1.51
- 1-tetradecanoyl-sn-glycerol 3-phosphate O-acyltransferase (n-C14:0) (rxn08084): 1-tetradecanoyl-sn-glycerol 3-phosphate + myristoyl-[acyl-carrier protein] => 1,2-ditetradecanoyl-sn-glycerol 3-phosphate + ACP [cytoplasm]. Genes: peg.277. EC 2.3.1.51
- glycerol-3-phosphate: acyl-coa acyltransferase (16:0) (rxn10202): hexadecanoyl-CoA + sn-glycerol 3-phosphate => CoA + 1-hexadecanoyl-sn-glycerol 3-phosphate [cytoplasm]. Genes: peg.1510 and peg.2146. EC 2.3.1.15
- (3R)-3-Hydroxybutanoyl-[acyl-carrier-protein] hydro-lyase (rxn05333): (R)-3-Hydroxydecanoyl-[acyl-carrier protein] <=> trans-Dec-2-enoyl-[acp] + H2O [cytoplasm]. Genes: peg.1250. EC 2.3.1.85, 2.3.1.86
- (3R)-3-Hydroxybutanoyl-[acyl-carrier-protein] hydro-lyase (rxn05331): trans-Dodec-2-enoyl-[acp] + H2O <=> D-3-Hydroxydodecanoyl-[acp] [cytoplasm]. Genes: peg.1250. EC 2.3.1.85, 2.3.1.86, 4.2.1.59
- (3R)-3-Hydroxypalmitoyl-[acyl-carrier-protein] hydro-lyase (rxn05335): (3R)-3-Hydroxytetradecanoyl-[acyl-carrier protein] <=> (2E)-Tetradecenoyl-[acp] + H2O [cytoplasm]. Genes: peg.1250. EC 2.3.1.85, 2.3.1.86, 4.2.1.59
- (3R)-3-Hydroxypalmitoyl-[acyl-carrier-protein] hydro-lyase (rxn05332): trans-Hexadec-2-enoyl-[acp] + H2O <=> (3R)-3-Hydroxypalmitoyl-[acyl-carrier protein] [cytoplasm]. Genes: peg.1250. EC 2.3.1.85, 2.3.1.86, 4.2.1.59
- (3R)-3-Hydroxybutanoyl-[acyl-carrier-protein] hydro-lyase (rxn05329): trans-but-2-enoyl-[acp] + H2O <=> (3R)-3-Hydroxybutanoyl-[acyl-carrier protein] [cytoplasm]. Genes: peg.1250. EC 2.3.1.85, 2.3.1.86, 4.2.1.59
- (3R)-3-Hydroxybutanoyl-[acyl-carrier-protein] hydro-lyase (rxn05330): (2E)-Hexenoyl-[acp] + H2O <=> D-3-Hydroxyhexanoyl-[acp] [cytoplasm]. Genes: peg.1250. EC 2.3.1.85, 2.3.1.86, 4.2.1.59
- (3R)-3-Hydroxybutanoyl-[acyl-carrier-protein] hydro-lyase (rxn05334): (3R)-3-Hydroxyoctanoyl-[acyl-carrier protein] <=> (2E)-Octenoyl-[acp] + H2O [cytoplasm]. Genes: peg.1250. EC 2.3.1.85, 2.3.1.86, 4.2.1.59
- (3R)-3-Hydroxydecanoyl-[acyl-carrier-protein]:NADP+ oxidoreductase (rxn05338): NADP(+) + (R)-3-Hydroxydecanoyl-[acyl-carrier protein] <=> NADPH + 3-oxodecanoyl-acp [cytoplasm]. Genes: peg.2143 or peg.704. EC 2.3.1.85, 2.3.1.86, 1.1.1.100
- (3R)-3-Hydroxydodecanoyl-[acyl-carrier-protein]:NADP+ oxidoreductase (rxn05340): NADP(+) + D-3-Hydroxydodecanoyl-[acp] <=> NADPH + 3-oxododecanoyl-acp [cytoplasm]. Genes: peg.2143 or peg.704. EC 2.3.1.85, 2.3.1.86, 1.1.1.100
- (3R)-3-Hydroxytetradecanoyl-[acyl-carrier-protein]:NADP+ oxidoreductase (rxn05342): NADP(+) + (3R)-3-Hydroxytetradecanoyl-[acyl-carrier protein] <=> NADPH + 3-oxotetradecanoyl-acp [cytoplasm]. Genes: peg.2143 or peg.704. EC 2.3.1.85, 2.3.1.86, 1.1.1.100
- (3R)-3-Hydroxypalmitoyl-[acyl-carrier-protein]:NADP+ oxidoreductase (rxn05336): NADP(+) + (3R)-3-Hydroxypalmitoyl-[acyl-carrier protein] <=> NADPH + 3-oxohexadecanoyl-acp [cytoplasm]. Genes: peg.2143 or peg.704. EC 2.3.1.85, 2.3.1.86, 1.1.1.100
- (3R)-3-Hydroxybutanoyl-[acyl-carrier protein]:NADP+ oxidoreductase (rxn05339): NADP(+) + (3R)-3-Hydroxybutanoyl-[acyl-carrier protein] <=> NADPH + acetoacetyl-[acp] [cytoplasm]. Genes: peg.2143 or peg.704. EC 2.3.1.85, 2.3.1.86, 1.1.1.100
- (3R)-3-Hydroxyhexanoyl-[acyl-carrier-protein]:NADP+ oxidoreductase (rxn05337): NADP(+) + D-3-Hydroxyhexanoyl-[acp] <=> NADPH + 3-Oxohexanoyl-[acp] [cytoplasm]. Genes: peg.2143 or peg.704. EC 2.3.1.85, 2.3.1.86, 1.1.1.100
- (3R)-3-Hydroxyoctanoyl-[acyl-carrier-protein]:NADP+ oxidoreductase (rxn05341): NADP(+) + (3R)-3-Hydroxyoctanoyl-[acyl-carrier protein] <=> NADPH + 3-oxooctanoyl-acp [cytoplasm]. Genes: peg.2143 or peg.704. EC 2.3.1.85, 2.3.1.86, 1.1.1.100
- butanoyl-CoA:acetyl-CoA C-butanoyltransferase (rxn00874): acetyl-CoA + butanoyl-CoA <=> 3-oxohexanoyl-CoA + CoA [cytoplasm]. Genes: peg.584 or peg.384 or peg.2436 or peg.1800. EC 2.3.1.16, 2.3.1.9
- acetyl-CoA:[acyl-carrier-protein] S-acetyltransferase (rxn05349): acetyl-CoA + ACP <=> CoA + Acetyl-ACP [cytoplasm]. Genes: peg.2141 and peg.2145. EC 2.3.1.179, 2.3.1.180, 2.3.1.38, 2.3.1.85
- succinyl-CoA:enzyme N6-(dihydrolipoyl)lysine S-succinyltransferase (rxn01872): succinyl-CoA + (R)-dihydrolipoamide <=> CoA + S-succinyl-dihydrolipoamide [cytoplasm]. Genes: peg.982. EC 2.3.1.61
- 2-methylpropanoyl-CoA:enzyme N6-(dihydrolipoyl)lysine S-(2-methylpropanoyl)transferase (rxn01925): 2-methylpropanoyl-CoA + (R)-dihydrolipoamide <=> CoA + S-(2-methylpropanoyl)-dihydrolipoamide [cytoplasm]. Genes: peg.3498. EC 2.3.1.168
- 3-methylbutanoyl-CoA:enzyme N6-(dihydrolipoyl)lysine S-(3-methylbutanoyl)transferase (rxn06586): 3-methylbutanoyl-CoA + (R)-dihydrolipoamide <=> CoA + [Dihydrolipoyllysine-residue (2-methylpropanoyl)transferase] S-(3-methylbutanoyl)dihydrolipoyllysine [cytoplasm]. Genes: peg.3498. EC 2.3.1.168
- Acetyl-CoA:D-glucosamine-1-phosphate N-acetyltransferase (rxn03638): acetyl-CoA + alpha-D-glucosamine 1-phosphate => CoA + N-acetyl-D-mannosamine 1-phosphate + H(+) [cytoplasm]. Genes: peg.3303. EC 2.3.1.157
- acetyl-CoA:3-methyl-2-oxobutanoate C-acetyltransferase (thioester-hydrolysing, carboxymethyl-forming) (rxn00902): acetyl-CoA + 3-methyl-2-oxobutanoate + H2O => CoA + H(+) + (2S)-2-isopropylmalate [cytoplasm]. Genes: peg.246 or peg.110. EC 2.3.3.13
- propanoyl-CoA:phosphate propanoyltransferase (rxn00670): propanoyl-CoA + phosphate <=> CoA + propanoyl phosphate [cytoplasm]. Genes: peg.876. EC 2.3.1.8, 2.3.1.222
- acetyl-CoA:phosphate acetyltransferase (rxn00173): acetyl-CoA + phosphate <=> CoA + acetyl phosphate [cytoplasm]. Genes: peg.876. EC 2.3.1.8
- acetyl-CoA:L-serine O-acetyltransferase (rxn00423): acetyl-CoA + L-serine => CoA + O-acetyl-L-serine [cytoplasm]. Genes: peg.1724. EC 2.3.1.30
- Succinyl-CoA:2,3,4,5-tetrahydropyridine-2,6-dicarboxylate N-succinyltransferase (rxn03031): succinyl-CoA + (S)-2,3,4,5-tetrahydrodipicolinate + H2O <=> CoA + (S)-2-succinylamino-6-oxoheptanedioate [cytoplasm]. Genes: peg.1553. EC 2.3.1.117
- acetyl-CoA:enzyme N6-(dihydrolipoyl)lysine S-acetyltransferase (rxn01871): acetyl-CoA + (R)-dihydrolipoamide <=> CoA + (R)-S(6)-acetyldihydrolipoamide [cytoplasm]. Genes: peg.866. EC 2.3.1.12
- Decanoyl-CoA:acetyl-CoA C-acyltransferase (rxn03243): decanoyl-CoA + acetyl-CoA <=> CoA + 3-oxododecanoyl-CoA [cytoplasm]. Genes: peg.584 or peg.1800. EC 2.3.1.16
- Succinyl-CoA:acetyl-CoA C-acyltransferase (rxn00598): acetyl-CoA + succinyl-CoA <=> 3-oxoadipyl-CoA + CoA [cytoplasm]. Genes: peg.2436. EC 2.3.1.174
- Acetyl-CoA:acetyl-CoA C-acetyltransferase (rxn00178): acetoacetyl-CoA + CoA <=> 2 acetyl-CoA [cytoplasm]. Genes: peg.584 or peg.384 or peg.2436 or peg.1800. EC 2.3.1.9, 2.3.1.16
- acetyl-CoA:propanoyl-CoA 2-C-acetyltransferase (rxn00676): acetyl-CoA + propanoyl-CoA <=> 2-methyl-3-oxobutanoyl-CoA + CoA [cytoplasm]. Genes: peg.584 or peg.1800. EC 2.3.1.9, 2.3.1.16
- Hexanoyl-CoA:acetyl-CoA C-acyltransferase (rxn03248): 3-oxooctanoyl-CoA + CoA <=> hexanoyl-CoA + acetyl-CoA [cytoplasm]. Genes: peg.584 or peg.1800. EC 2.3.1.16, 2.3.1.9
- Octanoyl-CoA:acetyl-CoA C-acyltransferase (rxn02680): octanoyl-CoA + acetyl-CoA <=> 3-oxodecanoyl-CoA + CoA [cytoplasm]. Genes: peg.584 or peg.1800. EC 2.3.1.16
- Lauroyl-CoA:acetyl-CoA C-acyltransferase (rxn06510): dodecanoyl-CoA + acetyl-CoA <=> 3-oxotetradecanoyl-CoA + CoA [cytoplasm]. Genes: peg.584 or peg.1800. EC 2.3.1.16
- myristoyl-CoA:acetylCoA C-myristoyltransferase (rxn02804): acetyl-CoA + tetradecanoyl-CoA <=> 3-oxohexadecanoyl-CoA + CoA [cytoplasm]. Genes: peg.584 or peg.1800. EC 2.3.1.16, 2.3.1.155, 2.3.1.9
- acetyl-CoA:oxaloacetate C-acetyltransferase (thioester-hydrolysing) (rxn00256): acetyl-CoA + oxaloacetate + H2O => citrate + CoA + H(+) [cytoplasm]. Genes: peg.1181 or peg.2068 or peg.589. EC 2.3.3.16, 2.3.3.1
- propanoyl-CoA:oxaloacetate C-propanoyltransferase (thioester-hydrolysing, 1-carboxyethyl-forming) (rxn00679): propanoyl-CoA + oxaloacetate + H2O => (2R,3S)-2-methylcitrate(3-) + CoA + H(+) [cytoplasm]. Genes: peg.2076. EC 2.3.3.1, 2.3.3.5
- N2-Acetyl-L-ornithine:L-glutamate N-acetyltransferase (rxn01636): N-acetyl-L-glutamate + L-ornithine <=> L-glutamate + N(2)-acetyl-L-ornithine [cytoplasm]. Genes: peg.3375. EC 2.3.1.35
- acetyl-CoA:glyoxylate C-acetyltransferase (thioester-hydrolysing, carboxymethyl-forming) (rxn00330): acetyl-CoA + glyoxylate + H2O => CoA + (S)-malate + H(+) [cytoplasm]. Genes: peg.3257. EC 2.3.3.9
- acetyl-CoA:L-glutamate N-acetyltransferase (rxn00192): acetyl-CoA + L-glutamate => CoA + N-acetyl-L-glutamate + H(+) [cytoplasm]. Genes: peg.2047 or peg.3375. EC 2.3.1.1
- 6-Carboxyhexanoyl-CoA:L-alanine C-carboxyhexanoyltransferase (decarboxylating) (rxn02297): L-alanine + H(+) + 6-carboxyhexanoyl-CoA => CoA + CO2 + (8S)-8-amino-7-oxononanoate [cytoplasm]. Genes: peg.1888. EC 2.3.1.47
